LPS core biosynthesis in Pseudothauera nasutitermitis

Class: Bacterial outer membrane biogenesis. Proteins placed by automatic annotation (unreviewed entries).

Member: lipid IVA 3-deoxy-D-manno-octulosonic acid transferase (EC 2.4.99.12). Genes: E6C76_19950 (A0A4S4AQD2)
  lipid IVA (E. coli) + CMP-3-deoxy-beta-D-manno-octulosonate = alpha-Kdo-(2->6)-lipid IVA (E. coli) + CMP + H(+) [RHEA:28066]
Other members. Genes: rfaP (E6C76_18055, A0A4S4AUF4)
